Ligases: forming carbon-sulfur bonds (EC 6.2) in the metabolic network seed_Seed224308_1 of Bacillus subtilis (strain 168)

- FACOAL140(ISO) (rxn05247): CoA + ATP + fa1 => diphosphate + AMP + fa1coa [cytoplasm]. Genes: peg.1027 or peg.1036 or peg.1720 or peg.1829 or peg.2859 or peg.417. EC 6.2.1.3
- FACOAL150(anteiso) (rxn05248): CoA + ATP + fa4 => diphosphate + AMP + fa4coa [cytoplasm]. Genes: peg.1027 or peg.1036 or peg.1720 or peg.1829 or peg.2859 or peg.417. EC 6.2.1.3
- FACOAL150(ISO) (rxn05249): CoA + ATP + fa3 => diphosphate + AMP + fa3coa [cytoplasm]. Genes: peg.1027 or peg.1036 or peg.1720 or peg.1829 or peg.2859 or peg.417. EC 6.2.1.3
- FACOAL160(ISO) (rxn05250): CoA + ATP + fa6 => diphosphate + AMP + fa6coa [cytoplasm]. Genes: peg.1027 or peg.1036 or peg.1720 or peg.1829 or peg.2859 or peg.417. EC 6.2.1.3
- FACOAL170(anteiso) (rxn05251): CoA + ATP + fa12 => diphosphate + AMP + fa12coa [cytoplasm]. Genes: peg.1027 or peg.1036 or peg.1720 or peg.1829 or peg.2859 or peg.417. EC 6.2.1.3
- FACOAL170(ISO) (rxn05252): CoA + ATP + fa11 => diphosphate + AMP + fa11coa [cytoplasm]. Genes: peg.1027 or peg.1036 or peg.1720 or peg.1829 or peg.2859 or peg.417. EC 6.2.1.3
- acyl-coenzyme A ligase (rxn09449): CoA + ATP + octadecanoate => octadecanoyl-CoA + diphosphate + AMP [cytoplasm]. Genes: peg.1027 or peg.1036 or peg.1720 or peg.1829 or peg.2859 or peg.417. EC 6.2.1.3
- O-Succinylbenzoate:CoA ligase (AMP-forming) (rxn02831): 2-succinylbenzoate + CoA + ATP => diphosphate + AMP + 2-succinylbenzoyl-CoA [cytoplasm]. Genes: peg.3082. EC 6.2.1.26
- Succinate:CoA ligase (ADP-forming) (rxn00285): succinyl-CoA + ADP + phosphate <=> CoA + ATP + succinate [cytoplasm]. Genes: peg.1611 and peg.1612. EC 6.2.1.5
- Propionyladenylate:CoA propionyltransferase (rxn00675): CoA + propanoyl-AMP(1-) => propanoyl-CoA + AMP + H(+) [cytoplasm]. Genes: peg.2971. EC 6.2.1.1, 6.2.1.17
- ATP:propanoate adenylyltransferase (rxn00986): diphosphate + propanoyl-AMP(1-) => propanoate + ATP + H(+) [cytoplasm]. Genes: peg.2971. EC 6.2.1.1, 6.2.1.17
- Acetoacetate:CoA ligase (AMP-forming) (rxn00988): CoA + ATP + acetoacetate => acetoacetyl-CoA + diphosphate + AMP [cytoplasm]. Genes: peg.1829. EC 6.2.1.16
- Propanoate:CoA ligase (ADP-forming) (rxn00669): propanoate + CoA + ATP <=> propanoyl-CoA + ADP + phosphate [cytoplasm]. Genes: peg.2971. EC 6.2.1.13
- Acetate:CoA ligase (AMP-forming) (rxn00175): acetyl-CoA + diphosphate + AMP <=> CoA + ATP + acetate [cytoplasm]. Genes: peg.2971. EC 6.2.1.1
- acyl-coenzyme A ligase (rxn05736): CoA + ATP + tetradecanoate => tetradecanoyl-CoA + diphosphate + AMP [cytoplasm]. Genes: peg.1027 or peg.1036 or peg.1720 or peg.1829 or peg.2859 or peg.417. EC 6.2.1.3
- Palmitate:CoA ligase (AMP-forming) (rxn00947): hexadecanoate + CoA + ATP => hexadecanoyl-CoA + diphosphate + AMP [cytoplasm]. Genes: peg.1027 or peg.1036 or peg.1720 or peg.1829 or peg.2859 or peg.417. EC 6.2.1.3
- 6-Carboxyhyxanoate:CoA ligase (AMP-forming) (rxn02296): CoA + ATP + heptanedioate => diphosphate + AMP + 6-carboxyhexanoyl-CoA [cytoplasm]. Genes: peg.3027. EC 6.2.1.14
- ATP:2,3-dihydroxybenzoate adenylyltransferase (rxn01093): diphosphate + 2,3-dihydroxybenzoyl-5'-AMP <=> ATP + H(+) + 2,3-dihydroxybenzoate [cytoplasm]. Genes: peg.3204. EC 6.2.1.71
